A KEGG organism pathway
Organism: Verrucosispora sp. NA02020 (Prokaryotes > Bacteria > Actinomycetota > Micromonospora)
The steps and any description are KEGG's general ones. This genome's genes are matched to them by orthology.

Reactions
Isopenicillin N <=> Penicillin N (R04147, EC 5.1.1.17). Catalysed by isopenicillin-N epimerase: HUT12_07990.
Cephalosporin C => Deacetylcephalosporin C. Cephalosporin C + H2O <=> Deacetylcephalosporin C + Acetate (R03062, EC 3.1.1.41). Catalysed by cephalosporin-C deacetylase: HUT12_19565.
Cephalosporin C => (7R)-7-(5-Carboxy-5-oxopentanoyl)aminocephalosporinate. Cephalosporin C + H2O + Oxygen <=> (7R)-7-(5-Carboxy-5-oxopentanoyl)aminocephalosporinate + Ammonia + Hydrogen peroxide (R07400, EC 1.4.3.3). Catalysed by D-amino-acid oxidase: HUT12_03430, HUT12_13800.
Penicillin => 6-Aminopenicillanate. Penicillin + H2O <=> Carboxylate + 6-Aminopenicillanate (R02170, EC 3.5.1.11). Catalysed by penicillin G amidase: HUT12_17760.

Name of this pathway: Penicillin and cephalosporin biosynthesis - Verrucosispora sp. NA02020
KEGG pathway ver00311
Class: Metabolism > Biosynthesis of other secondary metabolites

Penicillins (Penams) and cephalosporins (cephems) are beta-lactam antibiotics containing 6-aminopenicillanate (6-APA) and 7-aminocephalosporanate (7-ACA) nuclei, respectively. 6-APA and 7-ACA are key intermediates for a variety of semisynthetic penicillin and cephalosporin derivatives. Penicillins are produced only by fungi, while cephalosporins (including cephamycins) are produced by fungi and bacteria. Both antibiotics are synthesized from L-2-aminoadipate, L-cysteine and L-valine through a common pathway. It starts with the condensation of these three amino acids by the non-ribosomal peptide synthetase to form the tripeptide delta-(L-2-aminoadipyl)-L-cysteinyl-D-valine (ACV). The linear ACV tripeptide is then converted to bicyclic isopenicillin N by isopenicillin N synthase, in which the beta-lactam ring is formed. Isopenicillin N is the branch point of penicillin and cephalosporin pathways.
